Organism: Zostera marina
Source: MapMan bin assignment (PLAZA 5.0)

Genes assigned to this bin (1):
- Zosma04g22890

MapMan bin: RNA processing > pre-mRNA splicing > spliceosome assembly and disassembly > Intron-Lariat Spliceosome (ILS) complex > component ILP1
Identifier: 16.2.7.3.1
Parent bin: RNA processing > pre-mRNA splicing > spliceosome assembly and disassembly > Intron-Lariat Spliceosome (ILS) complex
